A KEGG organism pathway
Organism: Buteo buteo (common buzzard) (Eukaryotes > Animals > Birds > Accipitriformes)
The steps and any description are KEGG's general ones. This genome's genes are matched to them by orthology.
Only part of this genome's gene assignments is listed here.

Genes
  POLE3 (142043730): DNA polymerase epsilon subunit 3 [K02326; EC 2.7.7.7]
  RUVBL1 (142042663): RuvB-like protein 1 [K04499; EC 5.6.2.4]
  UCHL5 (142036020): ubiquitin carboxyl-terminal hydrolase L5 [K05610; EC 3.4.19.12]
  ACTG1 (142038633): actin, cytoplasmic 2 isoform X1 [K05692]
  142039227: actin beta/gamma 1 [K05692]
  ACTB (142045109): actin, cytoplasmic 1 isoform X1 [K05692]
  HDAC2 (142039811): histone deacetylase 1/2 [K06067; EC 3.5.1.98]
  HDAC1 (142040068): histone deacetylase 1/2 [K06067; EC 3.5.1.98]
  TRRAP (142045354): transformation/transcription domain-associated protein [K08874]
  YY1 (142031942): transcription factor YY [K09201]
  RBBP4 (142040085): histone-binding protein RBBP4 [K10752]
  MACROH2A2 (142030005): core histone macro-H2A.2 isoform X1 [K11251]
  142044965: histone H2A type 2-C [K11251]
  142045030: histone H2A-IV [K11251]
  KAT5 (142025717): histone acetyltransferase HTATIP [K11304; EC 2.3.1.48]
  BRD8 (142044178): bromodomain-containing protein 8 [K11321]
  DMAP1 (142036146): DNA methyltransferase 1-associated protein 1 [K11324]
  ACTL6A (142032610): actin-like protein 6A [K11340]
  MBD2 (142027182): methyl-CpG-binding domain protein 2 [K11590]
  SMARCA2 (142026467): SWI/SNF-related matrix-associated actin-dependent regulator of chromatin subfamily A member 2/4 [K11647; EC 5.6.2.-]
  SMARCA4 (142030470): SWI/SNF-related matrix-associated actin-dependent regulator of chromatin subfamily A member 2/4 [K11647; EC 5.6.2.-]
  SMARCB1 (142037325): SWI/SNF-related matrix-associated actin-dependent regulator of chromatin subfamily B member 1 [K11648]
  SMARCC1 (142037989): SWI/SNF-related matrix-associated actin-dependent regulator of chromatin subfamily C [K11649]
  SMARCC2 (142041084): SWI/SNF-related matrix-associated actin-dependent regulator of chromatin subfamily C [K11649]
  SMARCD2 (142034636): SWI/SNF-related matrix-associated actin-dependent regulator of chromatin subfamily D [K11650]
  SMARCD3 (142037788): SWI/SNF-related matrix-associated actin-dependent regulator of chromatin subfamily D [K11650]
  SMARCD1 (142041009): SWI/SNF-related matrix-associated actin-dependent regulator of chromatin subfamily D [K11650]
  ARID1B (142034502): AT-rich interactive domain-containing protein 1 [K11653]
  ARID1A (142040155): AT-rich interactive domain-containing protein 1 [K11653]
  SMARCA5 (142034412): SWI/SNF-related matrix-associated actin-dependent regulator of chromatin subfamily A member 5 [K11654; EC 5.6.2.-]
  BAZ1A (142032112): bromodomain adjacent to zinc finger domain protein 1A [K11655]
  RSF1 (142041406): remodeling and spacing factor 1 [K11657]
  BAZ1B (142032946): bromodomain adjacent to zinc finger domain protein 1B [K11658]
  RBBP7 (142044700): histone-binding protein RBBP7 [K11659]
  ACTR6 (142044923): actin-related protein 6 [K11662]
  ZNHIT1 (142037779): zinc finger HIT domain-containing protein 1 [K11663]
  INO80 (142032262): chromatin-remodeling ATPase INO80 [K11665; EC 5.6.2.-]
  INO80D (142031200): INO80 complex subunit D [K11668]
  ACTR8 (142042552): actin-related protein 8 [K11673]
  MCRS1 (142041057): microspherule protein 1 [K11674]
  SMARCA1 (142043280): SWI/SNF-related matrix-associated actin-dependent regulator of chromatin subfamily A member 1 [K11727; EC 5.6.2.-]
  PBRM1 (142042838): protein polybromo-1 [K11757]
  ARID2 (142045551): AT-rich interactive domain-containing protein 2 [K11765]
  DPF2 (142025715): zinc finger protein ubi-d4 [K13196]
  BAZ2A (142041097): bromodomain adjacent to zinc finger domain protein 2A [K15224]
  SS18 (142029008): protein SSXT [K15623]
  SS18L1 (142037726): protein SSXT [K15623]
  BRD9 (142042451): bromodomain-containing protein 9 [K22184]
  PHF10 (142038189): BRG1-associated factor 45A [K22197]
  DPF1 (142027492): zinc finger protein neuro-d4/cer-d4 [K22198]
  DPF3 (142032206): zinc finger protein neuro-d4/cer-d4 [K22198]
  GATAD2A (142035613): transcriptional repressor p66 [K23194]
  GATAD2B (142036993): transcriptional repressor p66 [K23194]
  CECR2 (142041946): cat eye syndrome critical region protein 2 [K25830]

Name of this pathway: ATP-dependent chromatin remodeling - Buteo buteo (common buzzard)
KEGG pathway bbut03082
Class: Genetic Information Processing > Chromosome
